Organism: Natrinema salifodinae. Proteins placed by automatic annotation (unreviewed entries).

Sub-pathway: chorismate from D-erythrose 4-phosphate and phosphoenolpyruvate
Step 3 of 7: 3-dehydroquinate dehydratase (EC 4.2.1.10). Genes: aroD (SAMN05216285_3065, A0A1I0Q4L3)
  3-dehydroquinate = 3-dehydroshikimate + H2O [RHEA:21096]
Step 4 of 7: shikimate dehydrogenase (NADP(+)) (EC 1.1.1.25). Genes: aroE (SAMN05216285_3114, A0A1I0Q5M1)
  shikimate + NADP(+) = 3-dehydroshikimate + NADPH + H(+) [RHEA:17737]
Step 5 of 7: shikimate kinase (EC 2.7.1.71). Genes: aroK (SAMN05216285_0216, A0A1I0M124)
  shikimate + ATP = 3-phosphoshikimate + ADP + H(+) [RHEA:13121]
Step 6 of 7: 3-phosphoshikimate 1-carboxyvinyltransferase (EC 2.5.1.19). Genes: aroA (SAMN05216285_1636, A0A1I0NEJ6)
  3-phosphoshikimate + phosphoenolpyruvate = 5-O-(1-carboxyvinyl)-3-phosphoshikimate + phosphate [RHEA:21256]
Step 7 of 7: chorismate synthase (EC 4.2.3.5). Genes: aroC (SAMN05216285_1642, A0A1I0NE66)
  5-O-(1-carboxyvinyl)-3-phosphoshikimate = chorismate + phosphate [RHEA:21020]

Pathway: chorismate biosynthesis (metabolic intermediate biosynthesis) in Natrinema salifodinae.
